Organism: Musa acuminata
Source: MapMan bin assignment (PLAZA 5.0)

Genes assigned to this bin (2):
- Ma06_g19270
- Ma10_g10700

MapMan bin: Cell cycle organisation > mitosis and meiosis > sister chromatid separation > meiosis II spindle orientation > regulatory protein (PS1)
Identifier: 13.3.4.6.2
Parent bin: Cell cycle organisation > mitosis and meiosis > sister chromatid separation > meiosis II spindle orientation
